Organism: Rhizobium oryziradicis. Proteins placed by automatic annotation (unreviewed entries).

Sub-pathway: L-serine from 3-phospho-D-glycerate
Step 1 of 3: phosphoglycerate dehydrogenase (EC 1.1.1.95). Genes: BJF95_06335 (A0A1Q8ZQ44)
  (2R)-3-phosphoglycerate + NAD(+) = 3-phosphooxypyruvate + NADH + H(+) [RHEA:12641]
Step 2 of 3: phosphoserine transaminase (EC 2.6.1.52). Genes: BJF95_06330 (A0A1Q8ZQ18)
  O-phospho-L-serine + 2-oxoglutarate = 3-phosphooxypyruvate + L-glutamate [RHEA:14329]
Step 3 of 3: phosphoserine phosphatase (EC 3.1.3.3). Genes: BJF95_08640 (A0A1Q8ZR85)
  O-phospho-D-serine + H2O = D-serine + phosphate [RHEA:24873]
  O-phospho-L-serine + H2O = L-serine + phosphate [RHEA:21208]

Pathway: L-serine biosynthesis (amino-acid biosynthesis) in Rhizobium oryziradicis.
